Coenzyme metabolism > tetrapyrrol biosynthesis > 5-aminolevulinic acid formation > glutamate-1-semialdehyde-2,1-aminomutase
Schrenkiella parvula, MapMan bin assignment (PLAZA 5.0)

Identifier: 7.12.1.4
Parent bin: Coenzyme metabolism > tetrapyrrol biosynthesis > 5-aminolevulinic acid formation

Genes assigned to this bin (2):
- Sp2g26660
- Sp5g13290
